Organism: Methanolobus tindarius DSM 2278. Proteins placed by automatic annotation (unreviewed entries).

Sub-pathway: 5-amino-1-(5-phospho-D-ribosyl)imidazole-4-carboxamide from 5-amino-1-(5-phospho-D-ribosyl)imidazole-4-carboxylate
Step 1 of 2: phosphoribosylaminoimidazolesuccinocarboxamide synthase (EC 6.3.2.6). Genes: purC (MettiDRAFT_1191, W9DVR1)
  5-amino-1-(5-phospho-D-ribosyl)imidazole-4-carboxylate + L-aspartate + ATP = (2S)-2-[5-amino-1-(5-phospho-beta-D-ribosyl)imidazole-4-carboxamido]succinate + ADP + phosphate + 2 H(+) [RHEA:22628]
Step 2 of 2: adenylosuccinate lyase (EC 4.3.2.2). Genes: MettiDRAFT_2202 (W9DSE5)
  (2S)-2-[5-amino-1-(5-phospho-beta-D-ribosyl)imidazole-4-carboxamido]succinate = 5-amino-1-(5-phospho-beta-D-ribosyl)imidazole-4-carboxamide + fumarate [RHEA:23920]
  N(6)-(1,2-dicarboxyethyl)-AMP = fumarate + AMP [RHEA:16853]

Sub-pathway: 5-formamido-1-(5-phospho-D-ribosyl)imidazole-4-carboxamide from 5-amino-1-(5-phospho-D-ribosyl)imidazole-4-carboxamide (formate route)
Step 1 of 1: formate--phosphoribosylaminoimidazolecarboxamide ligase (EC 6.3.4.23). Genes: purP (MettiDRAFT_1326, W9DW24)
  5-amino-1-(5-phospho-beta-D-ribosyl)imidazole-4-carboxamide + formate + ATP = 5-formamido-1-(5-phospho-D-ribosyl)imidazole-4-carboxamide + ADP + phosphate [RHEA:24836]

Sub-pathway: N(1)-(5-phospho-D-ribosyl)glycinamide from 5-phospho-alpha-D-ribose 1-diphosphate
Step 1 of 2: amidophosphoribosyltransferase (EC 2.4.2.14). Genes: purF (MettiDRAFT_0457, W9DTR8)
  5-phospho-beta-D-ribosylamine + L-glutamate + diphosphate = 5-phospho-alpha-D-ribose 1-diphosphate + L-glutamine + H2O [RHEA:14905]
Step 2 of 2: phosphoribosylamine--glycine ligase (EC 6.3.4.13). Genes: purD (MettiDRAFT_2181, W9DSW7)
  5-phospho-beta-D-ribosylamine + glycine + ATP = N(1)-(5-phospho-beta-D-ribosyl)glycinamide + ADP + phosphate + H(+) [RHEA:17453]

Sub-pathway: N(2)-formyl-N(1)-(5-phospho-D-ribosyl)glycinamide from N(1)-(5-phospho-D-ribosyl)glycinamide (10-formyl THF route)
Step 1 of 1: phosphoribosylglycinamide formyltransferase 1 (EC 2.1.2.2). Genes: MettiDRAFT_1395 (W9DP26)
  N(1)-(5-phospho-beta-D-ribosyl)glycinamide + (6R)-10-formyltetrahydrofolate = N(2)-formyl-N(1)-(5-phospho-beta-D-ribosyl)glycinamide + (6S)-5,6,7,8-tetrahydrofolate + H(+) [RHEA:15053]

Sub-pathway: 5-amino-1-(5-phospho-D-ribosyl)imidazole from N(2)-formyl-N(1)-(5-phospho-D-ribosyl)glycinamide
Step 1 of 2: phosphoribosylformylglycinamidine synthase (EC 6.3.5.3). Genes: purS (MettiDRAFT_0071, W9DSM2), purL (MettiDRAFT_1201, W9DVS3)
  N(2)-formyl-N(1)-(5-phospho-beta-D-ribosyl)glycinamide + L-glutamine + ATP + H2O = 2-formamido-N(1)-(5-O-phospho-beta-D-ribosyl)acetamidine + L-glutamate + ADP + phosphate + H(+) [RHEA:17129]
Step 1 of 2: phosphoribosylformylglycinamidine synthase (EC 6.3.5.3); glutaminase (EC 3.5.1.2). Genes: purQ (MettiDRAFT_0070, W9DTC3)
  N(2)-formyl-N(1)-(5-phospho-beta-D-ribosyl)glycinamide + L-glutamine + ATP + H2O = 2-formamido-N(1)-(5-O-phospho-beta-D-ribosyl)acetamidine + L-glutamate + ADP + phosphate + H(+) [RHEA:17129]
  L-glutamine + H2O = L-glutamate + NH4(+) [RHEA:15889]
Step 2 of 2: phosphoribosylformylglycinamidine cyclo-ligase (EC 6.3.3.1). Genes: purM (MettiDRAFT_1023, W9DW10)
  2-formamido-N(1)-(5-O-phospho-beta-D-ribosyl)acetamidine + ATP = 5-amino-1-(5-phospho-beta-D-ribosyl)imidazole + ADP + phosphate + H(+) [RHEA:23032]

Not placed at a step:
Other members. Genes: MettiDRAFT_1615 (W9DWV6)

Pathway: IMP biosynthesis via de novo pathway (purine metabolism) in Methanolobus tindarius DSM 2278.
